# Protein homeostasis > protein quality control > ribosome-associated chaperone activities > NAC chaperone heterodimer > subunit beta

Organism: Cardamine hirsuta
Source: MapMan bin assignment (PLAZA 5.0)

Genes assigned to this bin (2):
- CARHR018490
- CARHR066240

Identifier: 19.1.2.1.2
Parent bin: Protein homeostasis > protein quality control > ribosome-associated chaperone activities > NAC chaperone heterodimer
